A KEGG organism pathway
Organism: Malassezia restricta (Eukaryotes > Fungi > Basidiomycetes > Malasseziomycetes)
Derived from the reference map by orthology, which does not show that the pathway is active here.

Genes
  MRET_1134: programmed cell death 6-interacting protein [K12200]
  MRET_3897: charged multivesicular body protein 1 [K12197]
  MRET_3731: charged multivesicular body protein 4 [K12194]
  MRET_4295: charged multivesicular body protein 7 [K15053]
  MRET_0981: vacuolar protein-sorting-associated protein 4 [K12196]
  MRET_2780: ESCRT-I complex subunit TSG101 [K12183]

This pathway is Virion - Hepatitis viruses - Malassezia restricta.
KEGG pathway mrt03272
Class: Genetic Information Processing > Information processing in viruses
